# Mismatch repair - Litorilituus sediminis
KEGG pathway lsd03430
Organism: Litorilituus sediminis (Prokaryotes > Bacteria > other Gammaproteobacteria > Litorilituus)
Genes are placed on KEGG's reference pathway by orthology. The organism may not use every step.
Only part of this genome's gene assignments is listed here.
Class: Genetic Information Processing > Replication and repair

## Genes
* EMK97_01430: exodeoxyribonuclease I [K01141; EC 3.1.11.1]
* ligA (EMK97_00160): NAD-dependent DNA ligase LigA [K01972; EC 6.5.1.2]
* EMK97_05045: DNA polymerase III subunit alpha [K02337; EC 2.7.7.7]
* EMK97_11525: DNA polymerase III subunit beta [K02338; EC 2.7.7.7]
* EMK97_07455: DNA polymerase III subunit chi [K02339; EC 2.7.7.7]
* holA (EMK97_04930): DNA polymerase III subunit delta [K02340; EC 2.7.7.7]
* EMK97_01680: AAA family ATPase [K02341; EC 2.7.7.7]
* EMK97_00710: DNA polymerase III subunit epsilon [K02342; EC 2.7.7.7]
* EMK97_12010: DNA polymerase III subunit epsilon [K02342; EC 2.7.7.7]
* EMK97_16350: 3'-5' exonuclease [K02342; EC 2.7.7.7]
* EMK97_17835: DNA polymerase III subunit gamma/tau [K02343; EC 2.7.7.7]
* ssb (EMK97_08675): single-stranded DNA-binding protein [K03111]
* mutS (EMK97_06890): DNA mismatch repair protein MutS [K03555]
* mutL (EMK97_12840): DNA mismatch repair protein MutL [K03572]
* mutH (EMK97_18080): DNA mismatch repair protein MutH [K03573]
* EMK97_08200: exodeoxyribonuclease VII large subunit [K03601; EC 3.1.11.6]
* EMK97_15770: exodeoxyribonuclease VII small subunit [K03602; EC 3.1.11.6]
* EMK97_11030: DNA helicase II [K03657; EC 5.6.2.4]
* EMK97_09125: Dam family site-specific DNA-(adenine-N6)-methyltransferase [K06223; EC 2.1.1.72]
* recJ (EMK97_15990): single-stranded-DNA-specific exonuclease [K07462; EC 3.1.-.-]
